L-arginine biosynthesis in Alteromonas confluentis

Class: Amino-acid biosynthesis. Proteins placed by automatic annotation (unreviewed entries).

Sub-pathway: N(2)-acetyl-L-ornithine from L-glutamate
Step 1 of 4: amino-acid N-acetyltransferase (EC 2.3.1.1). Genes: argA (BFC18_16830, A0A1E7Z8G0)
  L-glutamate + acetyl-CoA = N-acetyl-L-glutamate + CoA + H(+) [RHEA:24292]
Step 2 of 4: acetylglutamate kinase (EC 2.7.2.8). Genes: argB (BFC18_16850, A0A1E7Z860)
  N-acetyl-L-glutamate + ATP = N-acetyl-L-glutamyl 5-phosphate + ADP [RHEA:14629]
Step 3 of 4: N-acetyl-gamma-glutamyl-phosphate reductase (EC 1.2.1.38). Genes: argC (BFC18_16855, A0A1E7Z894)
  N-acetyl-L-glutamate 5-semialdehyde + phosphate + NADP(+) = N-acetyl-L-glutamyl 5-phosphate + NADPH + H(+) [RHEA:21588]
Step 4 of 4: acetylornithine transaminase (EC 2.6.1.11). Genes: argD (BFC18_16715, A0A1E7Z856)
  N(2)-acetyl-L-ornithine + 2-oxoglutarate = N-acetyl-L-glutamate 5-semialdehyde + L-glutamate [RHEA:18049]

Sub-pathway: carbamoyl phosphate from bicarbonate
Step 1 of 1: carbamoyl-phosphate synthase (glutamine-hydrolyzing) (EC 6.3.5.5). Genes: carA (BFC18_03210, A0A1E7ZG04)
  hydrogencarbonate + L-glutamine + 2 ATP + H2O = carbamoyl phosphate + L-glutamate + 2 ADP + phosphate + 2 H(+) [RHEA:18633]
  L-glutamine + H2O = L-glutamate + NH4(+) [RHEA:15889]
Step 1 of 1: carbamoyl-phosphate synthase (glutamine-hydrolyzing) (EC 6.3.5.5); carbamoyl-phosphate synthase (ammonia) (EC 6.3.4.16). Genes: carB (BFC18_03215, A0A1E7ZFP5)
  hydrogencarbonate + L-glutamine + 2 ATP + H2O = carbamoyl phosphate + L-glutamate + 2 ADP + phosphate + 2 H(+) [RHEA:18633]
  hydrogencarbonate + NH4(+) + 2 ATP = carbamoyl phosphate + 2 ADP + phosphate + 2 H(+) [RHEA:18029]

Sub-pathway: L-arginine from L-ornithine and carbamoyl phosphate
Step 2 of 3: argininosuccinate synthase (EC 6.3.4.5). Genes: argG (BFC18_16840, A0A1E7Z867)
  L-citrulline + L-aspartate + ATP = 2-(N(omega)-L-arginino)succinate + AMP + diphosphate + H(+) [RHEA:10932]
Step 3 of 3: argininosuccinate lyase (EC 4.3.2.1); amino-acid N-acetyltransferase (EC 2.3.1.1). Genes: argH (BFC18_16835, A0A1E7Z8F6)
  2-(N(omega)-L-arginino)succinate = fumarate + L-arginine [RHEA:24020]
  L-glutamate + acetyl-CoA = N-acetyl-L-glutamate + CoA + H(+) [RHEA:24292]

Not placed at a step:
Other members. Genes: argR (BFC18_11550, A0A1E7ZB67)
